One subsystem of Path2Models BMID000000141336, a genome-scale metabolic model of Ricinus communis: 14 reactions and 51 genes.
The model assigns no subsystems; reactions are grouped by the KEGG pathway of their KEGG reaction, so a group may be only a fragment of its pathway. Arrows are two-way because the pipeline did not curate directions.

1. D-Ribulose-5-phosphate 3-epimerase, EC 5.1.3.1
   D-xylulose 5-phosphate(2-) <=> D-ribulose 5-phosphate(2-)  (intracellular)
   Genes: LOC8263403 [RCOM_1471280] or LOC8271474 [RCOM_1677790]
   KEGG R01529

2. ATP:D-xylulose 5-phosphotransferase, EC 2.7.1.17
   H(+) + D-xylulose 5-phosphate(2-) + ADP <=> ATP + D-Xylulose  (intracellular)
   Genes: LOC8288080 [RCOM_1584630]
   KEGG R01639

3. D-xylose aldose-ketose-isomerase, EC 5.3.1.5
   D-xylose <=> D-Xylulose  (intracellular)
   Genes: LOC8277517 [RCOM_0077940]
   KEGG R01432

4. UTP:alpha-D-glucose-1-phosphate uridylyltransferase, EC 2.7.7.9
   H(+) + diphosphate(3-) + UDP-D-glucose(2-) <=> H(+) + UTP (3-) + alpha-D-glucose 1-phosphate(2-)  (intracellular)
   Genes: LOC8266519 [RCOM_1605130]
   KEGG R00289

5. UTP:1-phospho-alpha-D-glucuronate uridylyltransferase, EC 2.7.7.44, 2.7.7.64
   H(+) + diphosphate(3-) + UDP-alpha-D-glucuronate(3-) <=> H(+) + 1-phosphonato-alpha-D-glucuronate(3-) + UTP (3-)  (intracellular)
   Genes: LOC8270969 [RCOM_0561530]
   KEGG R01381

6. ATP:D-glucuronate 1-phosphotransferase, EC 2.7.1.43
   H(+) + 1-phosphonato-alpha-D-glucuronate(3-) + ADP <=> D-glucopyranuronate + ATP  (intracellular)
   Genes: LOC8279096 [RCOM_1065080]
   KEGG R01476

7. Pectin pectylhydrolase, EC 3.1.1.11
   H2O + a pectin <=> methanol + Pectate  (intracellular)
   Genes: LOC8280737 [RCOM_0184760] or LOC8276562 [RCOM_0417480] or LOC8283426 [RCOM_0537800] or LOC8259027 [RCOM_0708460] or LOC8284240 [RCOM_0905530] or LOC8265139 [RCOM_1049330] or LOC8259897 [RCOM_1179060] or LOC8259898 [RCOM_1179070] or LOC8288420 [RCOM_1412190] or LOC8287118 [RCOM_1433960] or LOC8285324 [RCOM_1447410] or LOC8275444 [RCOM_1502820] or LOC8275445 [RCOM_1502830] or LOC8277758 [RCOM_1541960] or LOC8270597 [RCOM_1611040]
   KEGG R02362, R06250

8. Poly(1,4-alpha-D-galacturonate) galacturonohydrolase, EC 3.2.1.15, 3.2.1.67
   H2O + Pectate <=> alpha-D-galacturonate + Pectate  (intracellular)
   Genes: LOC8269089 [RCOM_0968450] or LOC8281774 [RCOM_1063390] or LOC8269656 [RCOM_1267820] or LOC8278771 [RCOM_0682230]
   KEGG R01982, R04320

9. Poly(1,4-alpha-D-galacturonate) glycanohydrolase, EC 3.2.1.15
   H2O + Pectate <=> alpha-D,alpha-D-digalacturonate + Pectate  (intracellular)
   Genes: LOC8269089 [RCOM_0968450] or LOC8281774 [RCOM_1063390] or LOC8269656 [RCOM_1267820]
   KEGG R02360, R06239

10. R07413, EC 3.2.1.67
   H2O + alpha-D,alpha-D-digalacturonate <=> 2 alpha-D-galacturonate  (intracellular)
   Genes: LOC8278771 [RCOM_0682230]
   KEGG R07413

11. (1->4)-alpha-D-galacturonan reducing-end-disaccharide-lyase, EC 4.2.2.2, 4.2.2.9
   4-(4-deoxy-alpha-D-gluc-4-enuronosyl)-D-galacturonate + Pectate <=> Pectate  (intracellular)
   Genes: LOC8261784 [RCOM_0442000] or LOC8280337 [RCOM_0482740] or LOC8286832 [RCOM_0521920] or LOC8260359 [RCOM_0531540] or LOC8262677 [RCOM_0625630] or LOC8287012 [RCOM_0697960] or LOC8276027 [RCOM_0855020] or LOC8277989 [RCOM_0903690] or LOC8277990 [RCOM_0903700] or LOC8258907 [RCOM_1010900] or RCOM_1022270 or LOC8285451 [RCOM_1083020] or LOC8283976 [RCOM_1353560] or LOC8266390 [RCOM_1507700] or LOC8277367 [RCOM_1513740] or LOC8262757 [RCOM_1721620]
   KEGG R02361

12. 2,5-dioxopentanoate:NADP+ 5-oxidoreductase, EC 1.2.1.-, 1.2.1.26, 1.2.1.3
   H2O + NADP(+) + 2,5-dioxopentanoate <=> 2 H(+) + 2-oxoglutarate + NADPH  (intracellular)
   Genes: LOC8282568 [RCOM_0527300] or LOC8277775 [RCOM_0563960] or LOC8289031 [RCOM_1511330]
   KEGG R00264

13. UDP-glucose:NAD+ 6-oxidoreductase, EC 1.1.1.22
   H2O + UDP-D-glucose(2-) + 2 NAD(+) <=> 3 H(+) + 2 NADH(2-) + UDP-alpha-D-glucuronate(3-)  (intracellular)
   Genes: LOC8284461 [RCOM_1470440] or LOC8289126 [RCOM_1621050] or LOC8289130 [RCOM_1621090] or LOC8289131 [RCOM_1621100]
   KEGG R00286

14. 2-Dehydro-3-deoxy-D-gluconate:NAD+ 5-oxidoreductase, EC 1.1.1.125, 1.1.1.127
   H(+) + NADH(2-) + 3-deoxy-D-glycero-hexo-2,5-diulosonate <=> 2-dehydro-3-deoxy-D-gluconate + NAD(+)  (intracellular)
   Genes: RCOM_0389080 or RCOM_2018270
   KEGG R01542

Genes: LOC8263403, LOC8271474, LOC8269089, LOC8281774, LOC8269656, LOC8278771, LOC8288080, LOC8277517, LOC8266519, LOC8284461, LOC8289126, LOC8289130, LOC8289131, LOC8279096, LOC8270969, LOC8280737, LOC8276562, LOC8283426, LOC8259027, LOC8284240, LOC8265139, LOC8259897, LOC8259898, LOC8288420, LOC8287118, LOC8285324, LOC8275444, LOC8275445, LOC8277758, LOC8270597, LOC8261784, LOC8280337, LOC8286832, LOC8260359, LOC8262677, LOC8287012, LOC8276027, LOC8277989, LOC8277990, LOC8258907, RCOM_1022270, LOC8285451, LOC8283976, LOC8266390, LOC8277367, LOC8262757, RCOM_0389080, RCOM_2018270, LOC8282568, LOC8277775, LOC8289031

Subsystem: Pentose and glucuronate interconversions